One subsystem of iAZ900 (YeastsModels), a genome-scale metabolic model of Saccharomyces cerevisiae S288C: 63 reactions and 21 genes.

1. sphingoid base phosphate phosphatase sphinganine 1 phosphatase endoplasmic reticulum, EC 3.1.3, 3.1.3.-, 3.1.3.4
   H2O + Sphinganine 1 phosphate -> Phosphate + Sphinganine  (endoplasmic_Reticulum)
   Genes: LCB3 or YSR3

2. Ceramide 1 synthase 24C endoplasmic reticular
   Sphinganine + tetracosanoyl CoA n C240CoA -> Ceramide 1 Sphinganinen C240 + CoA + H  (endoplasmic_Reticulum)
   Genes: LAG1 or LAC1 or YDC1

3. alkaline ceramidase ceramide 1 endoplasmic reticulum
   Ceramide 1 Sphinganinen C240 + CoA + H -> Sphinganine + tetracosanoyl CoA n C240CoA  (endoplasmic_Reticulum)
   Genes: YDC1

4. Ceramide 1 synthase 26C endoplasmic reticular
   Hexacosanoyl CoA n C260CoA + Sphinganine -> Ceramide 1 Sphinganinen C260 + CoA + H  (endoplasmic_Reticulum)
   Genes: LAG1 or LAC1 or YDC1

5. alkaline ceramidase ceramide 1 endoplasmic reticulum
   Ceramide 1 Sphinganinen C260 + CoA + H -> Hexacosanoyl CoA n C260CoA + Sphinganine  (endoplasmic_Reticulum)
   Genes: YDC1

6. Ceramide 2 synthase 26C endoplasmic reticular
   Hexacosanoyl CoA n C260CoA + Phytosphingosine -> Ceramide 2 Phytosphingosinen C260 + CoA + H  (endoplasmic_Reticulum)
   Genes: LAG1 or LAC1 or YPC1

7. alkaline ceramidase ceramide 2 endoplasmic reticulum
   Ceramide 2 Phytosphingosinen C260 + CoA + H -> Hexacosanoyl CoA n C260CoA + Phytosphingosine  (endoplasmic_Reticulum)
   Genes: YDC1 or YPC1

8. Ceramide 2 synthase 24C endoplasmic reticular
   Phytosphingosine + tetracosanoyl CoA n C240CoA -> Ceramide 2 Phytosphingosinen C240 + CoA + H  (endoplasmic_Reticulum)
   Genes: LAG1 or LAC1 or YPC1

9. alkaline ceramidase ceramide 2 endoplasmic reticulum
   Ceramide 2 Phytosphingosinen C240 + CoA + H -> Phytosphingosine + tetracosanoyl CoA n C240CoA  (endoplasmic_Reticulum)
   Genes: YDC1 or YPC1

10. sphingoid base phosphate phosphatase phytosphingosine 1 phosphate endoplasmic reticulum, EC 3.1.3
   H2O + Phytosphingosine 1 phosphate -> Phosphate + Phytosphingosine  (endoplasmic_Reticulum)
   Genes: LCB3 or YSR3

11. serine C palmitoyltransferase, EC 2.3.1.50
   H + Palmitoyl CoA n C160CoA + L Serine -> 3 Dehydrosphinganine + CO2 + CoA  (cytosol)
   Genes: (LCB2 and LCB1) and TSC3

12. 3 Dehydrosphinganine reductase, EC 1.1.1.102
   3 Dehydrosphinganine + H + Nicotinamide adenine dinucleotide phosphate reduced -> NADP+ + Sphinganine  (cytosol)
   Genes: TSC10

13. Ceramide 1 synthase 24C
   Sphinganine + tetracosanoyl CoA n C240CoA -> Ceramide 1 Sphinganinen C240 + CoA + H  (cytosol)
   Genes: LAC1 or LAG1

14. Ceramide 1 hydroxylase 24C
   Ceramide 1 Sphinganinen C240 + H + Nicotinamide adenine dinucleotide phosphate reduced + O2 -> Ceramide 2 Phytosphingosinen C240 + H2O + NADP+  (cytosol)
   Genes: SUR2

15. Ceramide 3 synthase 24C
   Ceramide 2 Phytosphingosinen C240 + H + Nicotinamide adenine dinucleotide phosphate reduced + O2 -> Ceramide 3 Phytosphingosinen C240OH + H2O + NADP+  (cytosol)
   Genes: SCS7

16. Inositol phosphorylceramide synthase ceramide 3 24C yeast specific
   Ceramide 3 Phytosphingosinen C240OH + 0.01 phosphatidyl 1D myo inositol yeast specific -> 0.01 1 2 Diacylglycerol yeast specific + 0.01 Inositol phosphorylceramide ceramide 3 24C yeast specific  (cytosol)
   Genes: AUR1

17. inositol phosphorylceramide ceramide 3 24C phospholipase C
   H2O + 0.01 Inositol phosphorylceramide ceramide 3 24C yeast specific -> Ceramide 3 Phytosphingosinen C240OH + H + 1D myo Inositol 1 phosphate  (cytosol)
   Genes: ISC1

18. mannose inositol phosphorylceramide synthase ceramide 3 24C yeast specific
   GDP D mannose + 0.01 Inositol phosphorylceramide ceramide 3 24C yeast specific -> GDP + H + 0.01 mannose inositol phosphorylceramide ceramide 3 24C yeast specific  (cytosol)
   Genes: (CSG2 and SUR1) or (CSG2 and CSH1)

19. mannose inositol P 2 ceramide synthase ceramide 3 24C yeast specific
   0.01 mannose inositol phosphorylceramide ceramide 3 24C yeast specific + 0.01 phosphatidyl 1D myo inositol yeast specific -> 0.01 1 2 Diacylglycerol yeast specific + 0.01 mannose inositol P 2 ceramide ceramide 3 24C yeast specific  (cytosol)
   Genes: IPT1

20. Mannose inositol P 2 ceramide ceramide 3 24C phospholipase C
   H2O + 0.01 mannose inositol P 2 ceramide ceramide 3 24C yeast specific -> Ceramide 3 Phytosphingosinen C240OH + H + Mannose inositol P 2  (cytosol)
   Genes: ISC1

21. Mannose inositol phosphorylceramide ceramide 3 24C phospholipase C
   H2O + 0.01 mannose inositol phosphorylceramide ceramide 3 24C yeast specific -> Ceramide 3 Phytosphingosinen C240OH + H + mannose 1D myo Inositol 1 phosphate  (cytosol)
   Genes: ISC1

22. Inositol phosphorylceramide synthase ceramide 2 24C yeast specific
   Ceramide 2 Phytosphingosinen C240 + 0.01 phosphatidyl 1D myo inositol yeast specific -> 0.01 1 2 Diacylglycerol yeast specific + 0.01 Inositol phosphorylceramide ceramide 2 24C yeast specific  (cytosol)
   Genes: AUR1

23. inositol phosphorylceramide ceramide 2 24C phospholipase C
   H2O + 0.01 Inositol phosphorylceramide ceramide 2 24C yeast specific -> Ceramide 2 Phytosphingosinen C240 + H + 1D myo Inositol 1 phosphate  (cytosol)
   Genes: ISC1

24. mannose inositol phosphorylceramide synthase ceramide 2 24C yeast specific
   GDP D mannose + 0.01 Inositol phosphorylceramide ceramide 2 24C yeast specific -> GDP + H + 0.01 mannose inositol phosphorylceramide ceramide 2 24C yeast specific  (cytosol)
   Genes: (CSG2 and SUR1) or (CSG2 and CSH1)

25. mannose inositol P 2 ceramide synthase ceramide 2 26C yeast specific
   0.01 mannose inositol phosphorylceramide ceramide 2 24C yeast specific + 0.01 phosphatidyl 1D myo inositol yeast specific -> 0.01 1 2 Diacylglycerol yeast specific + 0.01 mannose inositol P 2 ceramide ceramide 2 24C yeast specific  (cytosol)
   Genes: IPT1

26. Mannose inositol P 2 ceramide ceramide 2 24C phospholipase C
   H2O + 0.01 mannose inositol P 2 ceramide ceramide 2 24C yeast specific -> Ceramide 2 Phytosphingosinen C240 + H + Mannose inositol P 2  (cytosol)
   Genes: ISC1

27. Mannose inositol phosphorylceramide ceramide 2 24C phospholipase C
   H2O + 0.01 mannose inositol phosphorylceramide ceramide 2 24C yeast specific -> Ceramide 2 Phytosphingosinen C240 + H + mannose 1D myo Inositol 1 phosphate  (cytosol)
   Genes: ISC1

28. Ceramide 2 synthase 24C
   Ceramide 1 Sphinganinen C240 + H + Nicotinamide adenine dinucleotide phosphate reduced + O2 -> Ceramide 2 Sphinganinen C240OH + H2O + NADP+  (cytosol)
   Genes: SCS7

29. Inositol phosphorylceramide synthase ceramide 1 24C yeast specific
   Ceramide 1 Sphinganinen C240 + 0.01 phosphatidyl 1D myo inositol yeast specific -> 0.01 1 2 Diacylglycerol yeast specific + 0.01 Inositol phosphorylceramide ceramide 1 24C yeast specific  (cytosol)
   Genes: AUR1

30. inositol phosphorylceramide ceramide 1 24C phospholipase C
   H2O + 0.01 Inositol phosphorylceramide ceramide 1 24C yeast specific -> Ceramide 1 Sphinganinen C240 + H + 1D myo Inositol 1 phosphate  (cytosol)
   Genes: ISC1

31. mannose inositiol phophorylceramide synthase ceramide 1 24C yeast specific
   GDP D mannose + 0.01 Inositol phosphorylceramide ceramide 1 24C yeast specific -> GDP + H + 0.01 mannose inositol phosphorylceramide ceramide 1 24C yeast specific  (cytosol)
   Genes: (CSG2 and SUR1) or (CSG2 and CSH1)

32. mannose inositol P 2 ceramide synthase ceramide 1 24C yeast specific
   0.01 mannose inositol phosphorylceramide ceramide 1 24C yeast specific + 0.01 phosphatidyl 1D myo inositol yeast specific -> 0.01 1 2 Diacylglycerol yeast specific + 0.01 mannose inositol P 2 ceramide ceramide 1 24C yeast specific  (cytosol)
   Genes: IPT1

33. Mannose inositol P 2 ceramide ceramide 1 24C phospholipase C
   H2O + 0.01 mannose inositol P 2 ceramide ceramide 1 24C yeast specific -> Ceramide 1 Sphinganinen C240 + H + Mannose inositol P 2  (cytosol)
   Genes: ISC1

34. Mannose inositol phosphorylceramide ceramide 1 24C phospholipase C
   H2O + 0.01 mannose inositol phosphorylceramide ceramide 1 24C yeast specific -> Ceramide 1 Sphinganinen C240 + H + mannose 1D myo Inositol 1 phosphate  (cytosol)
   Genes: ISC1

35. Ceramide 1 synthase 26C
   Hexacosanoyl CoA n C260CoA + Sphinganine -> Ceramide 1 Sphinganinen C260 + CoA + H  (cytosol)
   Genes: LAC1 or LAG1

36. Ceramide 1 hydroxylase 26C
   Ceramide 1 Sphinganinen C260 + H + Nicotinamide adenine dinucleotide phosphate reduced + O2 -> Ceramide 2 Phytosphingosinen C260 + H2O + NADP+  (cytosol)
   Genes: SUR2

37. Ceramide 3 synthase 26C
   Ceramide 2 Phytosphingosinen C260 + H + Nicotinamide adenine dinucleotide phosphate reduced + O2 -> Ceramide 3 Phytosphingosinen C260OH + H2O + NADP+  (cytosol)
   Genes: SCS7

38. Inositol phosphorylceramide synthase ceramide 3 26C yeast specific
   Ceramide 3 Phytosphingosinen C260OH + 0.01 phosphatidyl 1D myo inositol yeast specific -> 0.01 1 2 Diacylglycerol yeast specific + 0.01 Inositol phosphorylceramide ceramide 3 26C yeast specific  (cytosol)
   Genes: AUR1

39. inositol phosphorylceramide ceramide 3 26C phospholipase C
   H2O + 0.01 Inositol phosphorylceramide ceramide 3 26C yeast specific -> Ceramide 3 Phytosphingosinen C260OH + H + 1D myo Inositol 1 phosphate  (cytosol)
   Genes: ISC1

40. mannose inositol phosphorylceramide synthase ceramide 3 26C yeast specific
   GDP D mannose + 0.01 Inositol phosphorylceramide ceramide 3 26C yeast specific -> GDP + H + 0.01 mannose inositol phosphorylceramide ceramide 3 26C  (cytosol)
   Genes: (CSG2 and SUR1) or (CSG2 and CSH1)

41. mannose inositol P 2 ceramide synthase ceramide 3 26C yeast specific
   0.01 mannose inositol phosphorylceramide ceramide 3 26C + 0.01 phosphatidyl 1D myo inositol yeast specific -> 0.01 1 2 Diacylglycerol yeast specific + 0.01 mannose inositol P 2 ceramide ceramide 3 26C yeast specific  (cytosol)
   Genes: IPT1

42. Mannose inositol P 2 ceramide ceramide 3 26C phospholipase C
   H2O + 0.01 mannose inositol P 2 ceramide ceramide 3 26C yeast specific -> Ceramide 3 Phytosphingosinen C260OH + H + Mannose inositol P 2  (cytosol)
   Genes: ISC1

43. Mannose inositol phosphorylceramide ceramide 3 26C phospholipase C
   H2O + 0.01 mannose inositol phosphorylceramide ceramide 3 26C -> Ceramide 3 Phytosphingosinen C260OH + H + mannose 1D myo Inositol 1 phosphate  (cytosol)
   Genes: ISC1

44. Inositol phosphoryceramide synthase ceramide 2 26C yeast specific
   Ceramide 2 Phytosphingosinen C260 + 0.01 phosphatidyl 1D myo inositol yeast specific -> 0.01 1 2 Diacylglycerol yeast specific + 0.01 Inositol phosphorylceramide ceramide 2 26C yeast specific  (cytosol)
   Genes: AUR1

45. inositol phosphorylceramide ceramide 2 26C phospholipase C
   H2O + 0.01 Inositol phosphorylceramide ceramide 2 26C yeast specific -> Ceramide 2 Phytosphingosinen C260 + H + 1D myo Inositol 1 phosphate  (cytosol)
   Genes: ISC1

46. mannose inositol phosphorylceramide synthase ceramide 2 26C yeast specific
   GDP D mannose + 0.01 Inositol phosphorylceramide ceramide 2 26C yeast specific -> GDP + H + 0.01 mannose inositol phosphorylceramide ceramide 2 26C yeast specific  (cytosol)
   Genes: (CSG2 and SUR1) or (CSG2 and CSH1)

47. mannose inositol P 2 ceramide synthase ceramide 2 24C yeast specific
   0.01 mannose inositol phosphorylceramide ceramide 2 26C yeast specific + 0.01 phosphatidyl 1D myo inositol yeast specific -> 0.01 1 2 Diacylglycerol yeast specific + 0.01 mannose inositol P 2 ceramide ceramide 2 26C yeast specific  (cytosol)
   Genes: IPT1

48. Mannose inositol P 2 ceramide ceramide 2 26C phospholipase C
   H2O + 0.01 mannose inositol P 2 ceramide ceramide 2 26C yeast specific -> Ceramide 2 Phytosphingosinen C260 + H + Mannose inositol P 2  (cytosol)
   Genes: ISC1

49. Mannose inositol phosphorylceramide ceramide 2 26C phospholipase C
   H2O + 0.01 mannose inositol phosphorylceramide ceramide 2 26C yeast specific -> Ceramide 2 Phytosphingosinen C260 + H + mannose 1D myo Inositol 1 phosphate  (cytosol)
   Genes: ISC1

50. Ceramide 2 synthase 26C
   Ceramide 1 Sphinganinen C260 + H + Nicotinamide adenine dinucleotide phosphate reduced + O2 -> Ceramide 2 Sphinganinen C260OH + H2O + NADP+  (cytosol)
   Genes: SCS7

51. Inositol phosphorylceramide synthase ceramide 1 26C yeast specific
   Ceramide 1 Sphinganinen C260 + 0.01 phosphatidyl 1D myo inositol yeast specific -> 0.01 1 2 Diacylglycerol yeast specific + 0.01 Inositol phosphorylceramide ceramide 1 26C yeast specific  (cytosol)
   Genes: AUR1

52. inositol phosphorylceramide ceramide 1 26C phospholipase C
   H2O + 0.01 Inositol phosphorylceramide ceramide 1 26C yeast specific -> Ceramide 1 Sphinganinen C260 + H + 1D myo Inositol 1 phosphate  (cytosol)
   Genes: ISC1

53. mannose inositol phosphorylceramide synthase ceramide 1 26C yeast specific
   GDP D mannose + 0.01 Inositol phosphorylceramide ceramide 1 26C yeast specific -> GDP + H + 0.01 mannose inositol phosphorylceramide ceramide 1 26C yeast specific  (cytosol)
   Genes: (CSG2 and SUR1) or (CSG2 and CSH1)

54. mannose inositol P 2 ceramide synthase ceramide 1 26C yeast specific
   0.01 mannose inositol phosphorylceramide ceramide 1 26C yeast specific + 0.01 phosphatidyl 1D myo inositol yeast specific -> 0.01 1 2 Diacylglycerol yeast specific + 0.01 mannose inositol P 2 ceramide ceramide 1 26C yeast specific  (cytosol)
   Genes: IPT1

55. Mannose inositol P 2 ceramide ceramide 1 26C phospholipase C
   H2O + 0.01 mannose inositol P 2 ceramide ceramide 1 26C yeast specific -> Ceramide 1 Sphinganinen C260 + H + Mannose inositol P 2  (cytosol)
   Genes: ISC1

56. Mannose inositol phosphorylceramide ceramide 1 26C phospholipase C
   H2O + 0.01 mannose inositol phosphorylceramide ceramide 1 26C yeast specific -> Ceramide 1 Sphinganinen C260 + H + mannose 1D myo Inositol 1 phosphate  (cytosol)
   Genes: ISC1

57. Phytosphingosine synthesis, EC 1.14.13.169
   H + Nicotinamide adenine dinucleotide phosphate reduced + O2 + Sphinganine -> H2O + NADP+ + Phytosphingosine  (cytosol)
   Genes: SUR2

58. Ceramide 2 synthase 24C
   Phytosphingosine + tetracosanoyl CoA n C240CoA -> Ceramide 2 Phytosphingosinen C240 + CoA + H  (cytosol)
   Genes: LAC1 or LAG1

59. Ceramide 2 synthase 26C
   Hexacosanoyl CoA n C260CoA + Phytosphingosine -> Ceramide 2 Phytosphingosinen C260 + CoA + H  (cytosol)
   Genes: LAC1 or LAG1

60. sphingolipid long chain base kinase phytosphingosine, EC 2.7.1.91
   ATP + Phytosphingosine -> ADP + H + Phytosphingosine 1 phosphate  (cytosol)
   Genes: LCB4 or LCB5

61. phytosphingosine phosphate lyase, EC 4.1.2.27
   Phytosphingosine 1 phosphate -> 2 Hydroxy hexadecanal + Ethanolamine phosphate  (cytosol)
   Genes: DPL1

62. sphingolipid long chain base kinase sphinganine, EC 2.7.1.91
   ATP + Sphinganine -> ADP + H + Sphinganine 1 phosphate  (cytosol)
   Genes: LCB5 or LCB4

63. sphinganine phosphate lyase, EC 4.1.2.27
   Sphinganine 1 phosphate -> Ethanolamine phosphate + Hexadecanal  (cytosol)
   Genes: DPL1

Genes: TSC10, YDC1, YPC1, SUR2, LAC1, LAG1, SCS7, ISC1, AUR1, IPT1, CSG2, SUR1, CSH1, DPL1, LCB3, YSR3, LCB2, LCB1, TSC3, LCB5, LCB4

Subsystem: Sphingolipid Metabolism